Organism: Salinibacillus kushneri. Proteins placed by automatic annotation (unreviewed entries).

Member: N-acetylmuramic acid 6-phosphate etherase (EC 4.2.1.126). Genes: murQ (SAMN05421676_102109, A0A1I0AC43)
  N-acetyl-D-muramate 6-phosphate + H2O = N-acetyl-D-glucosamine 6-phosphate + (R)-lactate [RHEA:26410]

Pathway: N-acetylmuramate degradation (amino-sugar metabolism) in Salinibacillus kushneri.
